Pyruvate fermentation in Absicoccus porci

Class: Fermentation. Proteins placed by automatic annotation (unreviewed entries).

Sub-pathway: formate from pyruvate
Step 1 of 1: formate C-acetyltransferase (EC 2.3.1.54). Genes: pflB (EDX97_01820, A0A3N0I482)
  formate + acetyl-CoA = pyruvate + CoA [RHEA:11844]
